# WIZ
Organism: Homo sapiens

Predicted complexes listed under this subunit:
- WIZ, MIER2, CDYL2 [hu.MAP3]
- WIZ, MIER2, CDYL2, GAGE2D [hu.MAP3]
- WIZ, SHMT1, USP28, ZC3H4 [Havugimana2012]